MapMan bin: Redox homeostasis > tocopherol biosynthesis > MPBQ-methyltransferase (VTE3)
Species: Medicago truncatula
Database: MapMan bin assignment (PLAZA 5.0)
Identifier: 10.6.4
Parent bin: Redox homeostasis > tocopherol biosynthesis

Genes assigned to this bin (2):
- Medtr1g071110
- Medtr1g076570
